Transport, Outer Membrane Porin in Vibrio natriegens NBRC 15636 = ATCC 14048 = DSM 759 (part 1 of 2)
Subsystem of model_violacein_fad (27410/group-assignment-2021-group_1_vibrio_natriegens_2021), a genome-scale metabolic model of Vibrio natriegens NBRC 15636 = ATCC 14048 = DSM 759. It holds 232 reactions and 11 genes.
The model file names no subsystems; reactions are grouped by the subsystem or pathway that their identifiers have in BiGG, VMH, KEGG or MetaCyc, so a group may be only a fragment of its pathway.

reaction | equation | compartment | EC | gene rule | PMID
12PPDRtex: (R)-Propane-1,2-diol transport via diffusion (extracellular to periplasm) | (R)-Propane-1,2-diol [extracellular space] <=> (R)-Propane-1,2-diol [periplasm] | several | - | WP_020333911.1 or WP_020335310.1 | -
12PPDStex: (S)-Propane-1,2-diol transport via diffusion (extracellular to periplasm) | (S)-Propane-1,2-diol [extracellular space] <=> (S)-Propane-1,2-diol [periplasm] | several | - | WP_020333911.1 or WP_020335310.1 | -
23CAMPtex: 23cAMP transport via diffusion (extracellular to periplasm) | 2',3'-Cyclic AMP [extracellular space] <=> 2',3'-Cyclic AMP [periplasm] | several | - | WP_020333911.1 or WP_020335310.1 | -
23CCMPtex: 23cCMP transport via diffusion (extracellular to periplasm) | 2',3'-Cyclic CMP [extracellular space] <=> 2',3'-Cyclic CMP [periplasm] | several | - | WP_020333911.1 or WP_020335310.1 | -
23CGMPtex: 23cGMP transport via diffusion (extracellular to periplasm) | 2',3'-Cyclic GMP [extracellular space] <=> 2',3'-Cyclic GMP [periplasm] | several | - | WP_020333911.1 or WP_020335310.1 | -
23CUMPtex: 23cUMP transport via diffusion (extracellular to periplasm) | 2',3'-Cyclic UMP [extracellular space] <=> 2',3'-Cyclic UMP [periplasm] | several | - | WP_020333911.1 or WP_020335310.1 | -
34dhpactex: Dihydroxyphenylacetaldehyde transport via diffusion (extracellular to periplasm) | 3,4-Dihydroxyphenylacetaldehyde [extracellular space] <=> 3,4-Dihydroxyphenylacetaldehyde [periplasm] | several | - | WP_020333911.1 or WP_020335310.1 | -
3AMPtex: 3AMP transport via diffusion (extracellular to periplasm) | 3'-AMP [extracellular space] <=> 3'-AMP [periplasm] | several | - | WP_020333911.1 or WP_020335310.1 | -
3CMPtex: 3CMP transport via diffusion (extracellular to periplasm) | 3'-cmp [extracellular space] <=> 3'-cmp [periplasm] | several | - | WP_020333911.1 or WP_020335310.1 | -
3GMPtex: 3GMP transport via diffusion (extracellular to periplasm) | 3'-GMP [extracellular space] <=> 3'-GMP [periplasm] | several | - | WP_020333911.1 or WP_020335310.1 | -
3hoxpactex: 3 hydroxyphenylacetic acid transport via diffusion extracellular to periplasm | 3 Hydroxyphenylacetic acid [extracellular space] <=> 3 Hydroxyphenylacetic acid [periplasm] | several | - | WP_020333911.1 or WP_020334970.1 or WP_020335310.1 | -
3HPPtex: 3-hydroxypropionate transport via diffusion (extracellular to periplasm) | 3-Hydroxypropanoate [extracellular space] <=> 3-Hydroxypropanoate [periplasm] | several | - | WP_020333911.1 or WP_020335310.1 | -
3PEPTtex: LalaDgluMdap (tripeptide) transport via diffusion (extracellular to periplasm) | L-alanine-D-glutamate-meso-2,6-diaminoheptanedioate [extracellular space] <=> L-alanine-D-glutamate-meso-2,6-diaminoheptanedioate [periplasm] | several | - | WP_020333911.1 or WP_020335310.1 | -
3UMPtex: 3UMP transport via diffusion (extracellular to periplasm) | 3'-UMP [extracellular space] <=> 3'-UMP [periplasm] | several | - | WP_020333911.1 or WP_020335310.1 | -
4HBAtex: 4-hydroxy-benzyl alcohol transport via diffusion (extracellular to periplasm) | 4-Hydroxy-benzyl alcohol [extracellular space] <=> 4-Hydroxy-benzyl alcohol [periplasm] | several | - | WP_014231597.1 or WP_020335677.1 | -
4PEPTtex: LalaDgluMdapDala (pentapeptide) transport via diffusion (extracellular to periplasm) | L-alanine-D-glutamate-meso-2,6-diaminoheptanedioate-D-alanine [extracellular space] <=> L-alanine-D-glutamate-meso-2,6-diaminoheptanedioate-D-alanine [periplasm] | several | - | WP_020333911.1 or WP_020335310.1 | -
5DGLCNtex: 5-Dehydro-D-gluconate transport via diffusion (extracellular to periplasm) | 5-Dehydro-D-gluconate [extracellular space] <=> 5-Dehydro-D-gluconate [periplasm] | several | - | WP_020333911.1 or WP_020335310.1 | -
ABUTtex: 4-aminobutyrate transport via diffusion (extracellular to periplasm) | 4-Aminobutanoate [extracellular space] <=> 4-Aminobutanoate [periplasm] | several | - | WP_020333911.1 or WP_020335310.1 | -
ACACtex: Acetoacetate transport via diffusion (extracellular to periplasm) | Acetoacetate [extracellular space] <=> Acetoacetate [periplasm] | several | - | WP_020333911.1 or WP_020335310.1 | -
ACALDtex: Acetaldehyde transport via diffusion (extracellular to periplasm) | Acetaldehyde [extracellular space] <=> Acetaldehyde [periplasm] | several | - | WP_020333911.1 or WP_020335310.1 | -
ACGAL1Ptex: N-acetyl-D-galactosamine 1-phosphate transport via diffusion (extracellular to periplasm) | N-Acetyl-D-galactosamine 1-phosphate [extracellular space] <=> N-Acetyl-D-galactosamine 1-phosphate [periplasm] | several | - | WP_020333911.1 or WP_020335310.1 | -
ACGAM1Ptex: N-acetyl-D-glucosamine 1-phosphate transport via diffusion (extracellular to periplasm) | N-Acetyl-D-glucosamine 1-phosphate [extracellular space] <=> N-Acetyl-D-glucosamine 1-phosphate [periplasm] | several | - | WP_020333911.1 or WP_020335310.1 | -
ACGAtex: N-Acetyl-D-glucosamine transport via diffusion (extracellular to periplasm) | N-Acetyl-D-glucosamine [extracellular space] <=> N-Acetyl-D-glucosamine [periplasm] | several | - | WP_020333911.1 or WP_020335310.1 | -
ACMANAtex: N-acetyl-D-mannosamine transport via diffusion (extracellular to periplasm) | N-Acetyl-D-mannosamine [extracellular space] <=> N-Acetyl-D-mannosamine [periplasm] | several | - | WP_020333911.1 or WP_020335310.1 | -
ACMUMtex: N-acetylmuramate transport via diffusion (extracellular to periplasm) | N-Acetylmuramate [extracellular space] => N-Acetylmuramate [periplasm] | several | - | WP_020333911.1 or WP_020335310.1 | -
ACSERtex: O-Acetyl-L-serine transport via diffusion (extracellular to periplasm) | O-Acetyl-L-serine [extracellular space] <=> O-Acetyl-L-serine [periplasm] | several | - | WP_020333911.1 or WP_020335310.1 | -
ACtex: Acetate transport via diffusion (extracellular to periplasm) | Acetate [extracellular space] <=> Acetate [periplasm] | several | - | WP_014231597.1 or WP_020333911.1 or WP_020335310.1 or WP_020335677.1 | -
ADEtex: Adenine transport via diffusion (extracellular to periplasm) | Adenine [extracellular space] <=> Adenine [periplasm] | several | - | WP_020333911.1 or WP_020335310.1 | -
AGMtex: Agmatine transport via diffusion (extracellular to periplasm) | Agmatine [extracellular space] <=> Agmatine [periplasm] | several | - | WP_020333911.1 or WP_020335310.1 | -
AKGtex: Alpha-ketoglutarate transport via diffusion (extracellular to periplasm) | 2-Oxoglutarate [extracellular space] <=> 2-Oxoglutarate [periplasm] | several | - | WP_020333911.1 or WP_020335310.1 | -
ALAALAtex: D-alanyl-D-alanine (DalaDala) transport via diffusion (extracellular to periplasm) | D-Alanyl-D-alanine [extracellular space] <=> D-Alanyl-D-alanine [periplasm] | several | - | WP_020333911.1 or WP_020335310.1 | -
ALAtex: L-alanine transport via diffusion (extracellular to periplasm) | L-Alanine [extracellular space] <=> L-Alanine [periplasm] | several | - | WP_020333911.1 or WP_020335310.1 | -
ALLTNtex: Allantoin transport via diffusion (extracellular to periplasm) | Allantoin [extracellular space] <=> Allantoin [periplasm] | several | - | WP_020333911.1 or WP_020335310.1 | -
AMPtex: AMP transport via diffusion (extracellular to periplasm) | AMP [extracellular space] <=> AMP [periplasm] | several | - | WP_020333911.1 or WP_020335310.1 | -
ANHGMtex: GlcNAc-anhMurNAc transport via diffusion (extracellular to periplasm) | N-Acetyl-D-glucosamine(anhydrous)N-Acetylmuramic acid [extracellular space] <=> N-Acetyl-D-glucosamine(anhydrous)N-Acetylmuramic acid [periplasm] | several | - | WP_020333911.1 or WP_020335310.1 | -
ARBtex: L-arabinose transport via diffusion (extracellular to periplasm) | L-Arabinose [extracellular space] <=> L-Arabinose [periplasm] | several | - | WP_020333911.1 or WP_020335310.1 | -
ARBTtex: Arbutin transport via diffusion (extracellular to periplasm) | Arbutin [extracellular space] => Arbutin [periplasm] | several | - | WP_020333911.1 or WP_020335310.1 | -
ARGtex: L-arginine transport via diffusion (extracellular to periplasm) | L-Arginine [extracellular space] <=> L-Arginine [periplasm] | several | - | WP_020333911.1 or WP_020335310.1 | -
ASCBtex: L-ascorbate transport via diffusion (extracellular to periplasm) | L-Ascorbate [extracellular space] <=> L-Ascorbate [periplasm] | several | - | WP_020333911.1 or WP_020335310.1 | -
ASNtex: L-asparagine transport via diffusion (extracellular to periplasm) | L-Asparagine [extracellular space] <=> L-Asparagine [periplasm] | several | - | WP_020333911.1 or WP_020335310.1 | -
ASO3tex: Arsenite transport via diffusion (extracellular to periplasm) | Arsenite [extracellular space] <=> Arsenite [periplasm] | several | - | WP_020333911.1 or WP_020335310.1 | -
ASPtex: L-aspartate transport via diffusion (extracellular to periplasm) | L-Aspartate [extracellular space] <=> L-Aspartate [periplasm] | several | - | WP_020333911.1 or WP_020335310.1 | -
BUTSO3tex: Butanesulfonate transport via diffusion (extracellular to periplasm) | Butanesulfonate [extracellular space] <=> Butanesulfonate [periplasm] | several | - | WP_014231597.1 or WP_020333911.1 or WP_020335310.1 or WP_020335677.1 | -
BUTtex: Butyrate transport via diffusion (extracellular to periplasm) | Butyrate (n-C4:0) [extracellular space] <=> Butyrate (n-C4:0) [periplasm] | several | - | WP_014231597.1 or WP_020333911.1 or WP_020335310.1 or WP_020335677.1 | -
CA2tex: Calcium (Ca+2) transport via diffusion (extracellular to periplasm) | Calcium [extracellular space] <=> Calcium [periplasm] | several | 3.6.3.8 | WP_014231597.1 or WP_020333911.1 or WP_020335310.1 or WP_020335677.1 | -
CD2tex: Cadmium (Cd+2) transport via diffusion (extracellular to periplasm) | Cadmium [extracellular space] <=> Cadmium [periplasm] | several | - | WP_014231597.1 or WP_020333911.1 or WP_020335310.1 or WP_020335677.1 | -
CGLYtex: L-Cysteinylglycine transport via diffusion (extracellular to periplasm) | Cys-Gly [extracellular space] <=> Cys-Gly [periplasm] | several | - | WP_020333911.1 or WP_020335310.1 | -
CHLtex: Choline transport via diffusion (extracellular to periplasm) | Choline [extracellular space] <=> Choline [periplasm] | several | - | WP_020333911.1 or WP_020335310.1 | -
CHTBStex: Chitobiose transport via diffusion (extracellular to periplasm) | N,N'-diacetylchitobiose [extracellular space] <=> N,N'-diacetylchitobiose [periplasm] | several | - | WP_020333911.1 or WP_020335310.1 | -
CITtex: Citrate transport via diffusion (extracellular to periplasm) | Citrate [extracellular space] <=> Citrate [periplasm] | several | - | WP_020333911.1 or WP_020335310.1 | -
CLBtex: Cellobiose transport transport via diffusion extracellular to periplasm | Cellobiose [extracellular space] <=> Cellobiose [periplasm] | several | - | WP_020333911.1 or WP_020334970.1 or WP_020335310.1 | -
CLBtpp: Cellobiose transport via permease | Cellobiose [periplasm] => Cellobiose [cytosol] | several | - | WP_020333169.1 | -
CLtex: Chloride (Cl-1) transport via diffusion (extracellular to periplasm) | Chloride [extracellular space] <=> Chloride [periplasm] | several | - | WP_014231597.1 or WP_020333911.1 or WP_020335310.1 or WP_020335677.1 | -
CMPtex: CMP transport via diffusion (extracellular to periplasm) | CMP [extracellular space] <=> CMP [periplasm] | several | - | WP_020333911.1 or WP_020335310.1 | -
CMtex: Chloramphenicol transport via diffusion (extracellular to periplasm) | Chloramphenicol [extracellular space] <=> Chloramphenicol [periplasm] | several | - | WP_020333911.1 or WP_020335310.1 | -
CO2tex: CO2 transport via diffusion (extracellular to periplasm) | CO2 [extracellular space] <=> CO2 [periplasm] | several | - | WP_014231597.1 or WP_020333911.1 or WP_020335310.1 or WP_020335677.1 | -
COBALT2tex: Cobalt (Co+2) transport via diffusion (extracellular to periplasm) | Co2+ [extracellular space] <=> Co2+ [periplasm] | several | - | WP_014231597.1 or WP_020333911.1 or WP_020335310.1 or WP_020335677.1 | -
CRNtex: L-carnitine transport via diffusion (extracellular to periplasm) | L-Carnitine [extracellular space] <=> L-Carnitine [periplasm] | several | - | WP_020333911.1 or WP_020335310.1 | -
CU2tex: Copper (Cu+2) transport via diffusion (extracellular to periplasm) | Cu2+ [extracellular space] <=> Cu2+ [periplasm] | several | - | WP_014231597.1 or WP_020333911.1 or WP_020335310.1 or WP_020335677.1 | -
CUtex: Copper (Cu+1) transport via diffusion (extracellular to periplasm) | Cu+ [extracellular space] <=> Cu+ [periplasm] | several | - | WP_014231597.1 or WP_020333911.1 or WP_020335310.1 or WP_020335677.1 | -
CYANtex: Cyanide transport via diffusion (extracellular to periplasm) | Hydrogen cyanide [extracellular space] <=> Hydrogen cyanide [periplasm] | several | - | WP_020333911.1 or WP_020335310.1 | -
CYNTtex: Cyanate transport via diffusion (extracellular to periplasm) | Cyanate [extracellular space] <=> Cyanate [periplasm] | several | - | WP_020333911.1 or WP_020335310.1 | -
CYStex: L-cysteine transport via diffusion (extracellular to periplasm) | L-Cysteine [extracellular space] <=> L-Cysteine [periplasm] | several | - | WP_020333911.1 or WP_020335310.1 | -
CYTDtex: Cytidine transport via diffusion (extracellular to periplasm) | Cytidine [extracellular space] <=> Cytidine [periplasm] | several | - | WP_020333911.1 or WP_020335310.1 | -
DALAtex: D-Alanine transport via diffusion (extracellular to periplasm) | D-Alanine [extracellular space] <=> D-Alanine [periplasm] | several | - | WP_020333911.1 or WP_020335310.1 | -
DAMPtex: DAMP transport via diffusion (extracellular to periplasm) | DAMP [extracellular space] <=> DAMP [periplasm] | several | - | WP_020333911.1 or WP_020335310.1 | -
DARBtex: D-arabinose transport via diffusion (extracellular to periplasm) | D Arabinose [extracellular space] <=> D Arabinose [periplasm] | several | - | WP_020333911.1 or WP_020334970.1 or WP_020335310.1 | -
DCAtex: Decanoate transport via diffusion (extracellular to periplasm) | Decanoate (n-C10:0) [extracellular space] <=> Decanoate (n-C10:0) [periplasm] | several | - | WP_020333911.1 or WP_020335310.1 | -
DCMPtex: DCMP transport via diffusion (extracellular to periplasm) | DCMP [extracellular space] <=> DCMP [periplasm] | several | - | WP_020333911.1 or WP_020335310.1 | -
DDGLCNtex: 2-dehydro-3-deoxy-D-gluconate transport via diffusion (extracellular to periplasm) | 2-Dehydro-3-deoxy-D-gluconate [extracellular space] <=> 2-Dehydro-3-deoxy-D-gluconate [periplasm] | several | - | WP_020333911.1 or WP_020335310.1 | -
DGMPtex: DGMP transport via diffusion (extracellular to periplasm) | DGMP [extracellular space] <=> DGMP [periplasm] | several | - | WP_020333911.1 or WP_020335310.1 | -
DGSNtex: Deoxyguanosine transport via diffusion (extracellular to periplasm) | Deoxyguanosine [extracellular space] <=> Deoxyguanosine [periplasm] | several | - | WP_020333911.1 or WP_020335310.1 | -
DHAtex: Dihydroxyacetone transport via diffusion (extracellular to periplasm) | Dihydroxyacetone [extracellular space] <=> Dihydroxyacetone [periplasm] | several | - | WP_020333911.1 or WP_020335310.1 | -
DIMPtex: DIMP transport via diffusion (extracellular to periplasm) | DIMP [extracellular space] <=> DIMP [periplasm] | several | - | WP_020333911.1 or WP_020335310.1 | -
DINStex: Deoxyinosine transport via diffusion (extracellular to periplasm) | Deoxyinosine [extracellular space] <=> Deoxyinosine [periplasm] | several | - | WP_020333911.1 or WP_020335310.1 | -
D_LACtex: D-lactate transport via diffusion (extracellular to periplasm) | D-Lactate [extracellular space] <=> D-Lactate [periplasm] | several | - | WP_020333911.1 or WP_020335310.1 | -
DMSOtex: Dimethyl sulfoxide transport via diffusion (extracellular to periplasm) | Dimethyl sulfoxide [extracellular space] <=> Dimethyl sulfoxide [periplasm] | several | - | WP_020333911.1 or WP_020335310.1 | -
DMStex: Dimethyl sulfide transport via diffusion (extracellular to periplasm) | Dimethyl sulfide [extracellular space] <=> Dimethyl sulfide [periplasm] | several | - | WP_020333911.1 or WP_020335310.1 | -
DOPAtex: Dopamine transport via diffusion (extracellular to periplasm) | Dopamine [extracellular space] <=> Dopamine [periplasm] | several | - | WP_020333911.1 or WP_020335310.1 | -
DOXRBCNtex: Doxorubicin transport via diffusion (extracellular to periplasm) | Doxorubicin [extracellular space] <=> Doxorubicin [periplasm] | several | - | WP_020333911.1 or WP_020335310.1 | -
DRIBtex: Deoxyribose transport via diffusion extracellular to periplasm | Deoxyribose [extracellular space] <=> Deoxyribose [periplasm] | several | - | WP_020333911.1 or WP_020335310.1 | -
DTMPtex: DTMP transport via diffusion (extracellular to periplasm) | DTMP [extracellular space] <=> DTMP [periplasm] | several | - | WP_020333911.1 or WP_020335310.1 | -
DUMPtex: DUMP transport via diffusion (extracellular to periplasm) | DUMP [extracellular space] <=> DUMP [periplasm] | several | - | WP_020333911.1 or WP_020335310.1 | -
ETHAtex: Ethanolamine transport via diffusion (extracellular) | Ethanolamine [extracellular space] <=> Ethanolamine [periplasm] | several | - | WP_020333911.1 or WP_020335310.1 | -
ETHSO3tex: Ethanesulfonate transport via diffusion (extracellular to periplasm) | Ethanesulfonate [extracellular space] <=> Ethanesulfonate [periplasm] | several | - | WP_014231597.1 or WP_020333911.1 or WP_020335310.1 or WP_020335677.1 | -
ETOHtex: Ethanol transport via diffusion (extracellular to periplasm) | Ethanol [extracellular space] <=> Ethanol [periplasm] | several | - | WP_014231597.1 or WP_020333911.1 or WP_020335310.1 or WP_020335677.1 | -
FALDtex: Formaldehyde transport via diffusion (extracellular to periplasm) | Formaldehyde [extracellular space] <=> Formaldehyde [periplasm] | several | - | WP_020333911.1 or WP_020335310.1 | -
FE2tex: Iron (II) transport via diffusion (extracellular to periplasm) | Fe2+ [extracellular space] <=> Fe2+ [periplasm] | several | - | WP_014231597.1 or WP_020333911.1 or WP_020335310.1 or WP_020335677.1 | -
FE3tex: Iron (III) transport via diffusion (extracellular to periplasm) | Fe3+ [extracellular space] <=> Fe3+ [periplasm] | several | - | WP_014231597.1 or WP_020333911.1 or WP_020335310.1 or WP_020335677.1 | -
FOAMtex: Formamide transport via diffusion extracellular to periplasm | Formamide [extracellular space] <=> Formamide [periplasm] | several | - | WP_020333911.1 or WP_020335310.1 | -
FORtex: Formate transport via diffusion (extracellular to periplasm) | Formate [extracellular space] <=> Formate [periplasm] | several | - | WP_014231597.1 or WP_020333911.1 or WP_020335310.1 or WP_020335677.1 | -
FRUtex: D-fructose transport via diffusion (extracellular to periplasm) | D-Fructose [extracellular space] <=> D-Fructose [periplasm] | several | - | WP_020333911.1 or WP_020335310.1 | -
FRUURtex: D-fructuronate transport via diffusion (extracellular) | D-Fructuronate [extracellular space] <=> D-Fructuronate [periplasm] | several | - | WP_020333911.1 or WP_020335310.1 | -
FUCtex: L-fucose transport via diffusion (extracellular to periplasm) | L-Fucose [extracellular space] <=> L-Fucose [periplasm] | several | - | WP_020333911.1 or WP_020335310.1 | -
FUMtex: Fumarate transport via diffusion (extracellular to periplasm) | Fumarate [extracellular space] <=> Fumarate [periplasm] | several | - | WP_020333911.1 or WP_020335310.1 | -
FUSAtex: Fusidic acid transport via diffusion (extracellular to periplasm) | Fusidic acid [extracellular space] <=> Fusidic acid [periplasm] | several | - | WP_020333911.1 or WP_020335310.1 | -
G1Ptex: D-glucose 1-phosphate transport via diffusion | D-Glucose 1-phosphate [extracellular space] <=> D-Glucose 1-phosphate [periplasm] | several | - | WP_020333911.1 or WP_020335310.1 | -
G3PCtex: Glycero-3-phosphocholine transport via diffusion (extracellular to periplasm) | Sn-Glycero-3-phosphocholine [extracellular space] <=> Sn-Glycero-3-phosphocholine [periplasm] | several | - | WP_020333911.1 or WP_020335310.1 | -
G3PEtex: Glycero-3-phosphoethanolamine transport via diffusion (extracellular to periplasm) | Sn-Glycero-3-phosphoethanolamine [extracellular space] <=> Sn-Glycero-3-phosphoethanolamine [periplasm] | several | - | WP_020333911.1 or WP_020335310.1 | -
G3PGtex: Glycerophoglycerol transport via diffusion (extracellular to periplasm) | Glycerophosphoglycerol [extracellular space] <=> Glycerophosphoglycerol [periplasm] | several | - | WP_020333911.1 or WP_020335310.1 | -
G3PItex: Glycero-3-phospho-1-inositol transport via diffusion (extracellular to periplasm) | Sn-Glycero-3-phospho-1-inositol [extracellular space] <=> Sn-Glycero-3-phospho-1-inositol [periplasm] | several | - | WP_020333911.1 or WP_020335310.1 | -
G3PStex: Glycerophosphserine transport via diffusion (extracellular to periplasm) | Glycerophosphoserine [extracellular space] <=> Glycerophosphoserine [periplasm] | several | - | WP_020333911.1 or WP_020335310.1 | -
GAL1Ptex: D-galactose 1-phosphate transport via diffusion (extracellular to periplasm) | Alpha-D-Galactose 1-phosphate [extracellular space] <=> Alpha-D-Galactose 1-phosphate [periplasm] | several | - | WP_020333911.1 or WP_020335310.1 | -
GALBDtex: Beta D-galactose transport via diffusion (extracellular to periplasm) | Beta D-Galactose [extracellular space] <=> Beta D-Galactose [periplasm] | several | - | WP_020333911.1 or WP_020335310.1 | -
GALCTtex: D-galactarte transport via diffusion (extracellular to periplasm) | D-Galactarate [extracellular space] <=> D-Galactarate [periplasm] | several | - | WP_020333911.1 or WP_020335310.1 | -
GALtex: D-galactose transport via diffusion (extracellular to periplasm) | D-Galactose [extracellular space] <=> D-Galactose [periplasm] | several | - | WP_020333911.1 or WP_020335310.1 | -
GALTtex: Galactitol transport via diffusion (extracellular to periplasm) | Galactitol [extracellular space] <=> Galactitol [periplasm] | several | - | WP_020333911.1 or WP_020335310.1 | -
GALURtex: D-galacturonate transport via diffusion (extracellular to periplasm) | D-Galacturonate [extracellular space] <=> D-Galacturonate [periplasm] | several | - | WP_014231597.1 or WP_020333911.1 or WP_020335310.1 or WP_020335677.1 | -
GAMtex: D-glucosamine transport via diffusion (extracellular to periplasm) | D-Glucosamine [extracellular space] <=> D-Glucosamine [periplasm] | several | - | WP_020333911.1 or WP_020335310.1 | -
GBBTNtex: Gamma-butyrobetaine transport via diffusion (extracellular to periplasm) | Gamma-butyrobetaine [extracellular space] <=> Gamma-butyrobetaine [periplasm] | several | - | WP_020333911.1 or WP_020335310.1 | -
GLCNtex: D-gluconate transport via diffusion (extracellular to periplasm) | D-Gluconate [extracellular space] <=> D-Gluconate [periplasm] | several | - | WP_020333911.1 or WP_020335310.1 | -
GLCRtex: D-glucarate transport via diffusion (extracellular to periplasm) | D-Glucarate [extracellular space] <=> D-Glucarate [periplasm] | several | - | WP_020333911.1 or WP_020335310.1 | -
GLCtex: Glucose transport via diffusion (extracellular to periplasm) | D-Glucose [extracellular space] <=> D-Glucose [periplasm] | several | - | WP_014235001.1 or WP_020333911.1 or WP_020335310.1 | -
GLCUR1Ptex: D-glucuronate 1-phosphate transport via diffusion (extracellular to periplasm) | D-Glucuronate 1-phosphate [extracellular space] <=> D-Glucuronate 1-phosphate [periplasm] | several | - | WP_020333911.1 or WP_020335310.1 | -
GLCURtex: D-glucuronat transport via diffusion (extracellular to periplasm) | D-Glucuronate [extracellular space] <=> D-Glucuronate [periplasm] | several | - | WP_014231597.1 or WP_020333911.1 or WP_020335310.1 or WP_020335677.1 | -